EMBL GEMs Vibrio ostreicida UCD KL16: Histidine metabolism
Organism: Vibrio ostreicida UCD KL16
15 reactions and 16 genes.
The model file names no subsystems; reactions are grouped by the subsystem or pathway that their identifiers have in BiGG, VMH, KEGG or MetaCyc, so a group may be only a fragment of its pathway.

1. Allantoate amidinohydrolase  reversible (ALLTAHr), EC 3.5.3.4
   Allantoate + H2O ⇌ (-)-Ureidoglycolate + Urea  (cytosol)

2. Phosphoribosylpyrophosphate synthetase (PRPPS), EC 2.7.6.1
   ATP + Alpha-D-Ribose 5-phosphate ⇌ AMP + H+ + 5-Phospho-alpha-D-ribose 1-diphosphate  (cytosol)
   Genes: WP_076587556.1

3. ATP phosphoribosyltransferase (ATPPRT), EC 2.4.2.17
   ATP + 5-Phospho-alpha-D-ribose 1-diphosphate → Diphosphate + 1-(5-Phosphoribosyl)-ATP  (cytosol)
   Genes: WP_076587005.1

4. Phosphoribosyl-ATP pyrophosphatase (PRATPP), EC 3.6.1.31
   H2O + 1-(5-Phosphoribosyl)-ATP → H+ + Diphosphate + 1-(5-Phosphoribosyl)-AMP  (cytosol)
   Genes: WP_076586989.1

5. Phosphoribosyl-AMP cyclohydrolase (PRAMPC), EC 3.5.4.19
   H2O + 1-(5-Phosphoribosyl)-AMP → 1-(5-Phosphoribosyl)-5-[(5-phosphoribosylamino)methylideneamino]imidazole-4-carboxamide  (cytosol)
   Genes: WP_076586989.1

6. 1-(5-phosphoribosyl)-5-[(5-phosphoribosylamino)methylideneamino)imidazole-4-carboxamide isomerase (PRMICI), EC 5.3.1.16
   1-(5-Phosphoribosyl)-5-[(5-phosphoribosylamino)methylideneamino]imidazole-4-carboxamide ⇌ 5-[(5-phospho-1-deoxyribulos-1-ylamino)methylideneamino]-1-(5-phosphoribosyl)imidazole-4-carboxamide  (cytosol)
   Genes: WP_076586994.1

7. Imidazole-glycerol-3-phosphate synthase (IG3PS), EC 4.1.3.-
   L-Glutamine + 5-[(5-phospho-1-deoxyribulos-1-ylamino)methylideneamino]-1-(5-phosphoribosyl)imidazole-4-carboxamide → 5-Amino-1-(5-Phospho-D-ribosyl)imidazole-4-carboxamide + D-erythro-1-(Imidazol-4-yl)glycerol 3-phosphate + L-Glutamate + H+  (cytosol)
   Genes: WP_076589007.1 or (WP_076586992.1 and WP_076586997.1) or (WP_076589007.1 and WP_076589008.1)

8. Imidazoleglycerol-phosphate dehydratase (IGPDH), EC 4.2.1.19
   D-erythro-1-(Imidazol-4-yl)glycerol 3-phosphate → H2O + 3-(Imidazol-4-yl)-2-oxopropyl phosphate  (cytosol)
   Genes: WP_076586999.1

9. Histidinol-phosphate transaminase (HSTPT), EC 2.6.1.9
   L-Glutamate + 3-(Imidazol-4-yl)-2-oxopropyl phosphate → 2-Oxoglutarate + L-Histidinol phosphate  (cytosol)
   Genes: WP_076587001.1

10. Histidinol-phosphatase (HISTP), EC 3.1.3.15
   H2O + L-Histidinol phosphate → L-Histidinol + Phosphate  (cytosol)
   Genes: WP_076586999.1

11. Histidinol dehydrogenase (HISTD), EC 1.1.1.23
   H2O + L-Histidinol + 2 NAD+ → 3 H+ + L-Histidine + 2 NADH  (cytosol)
   Genes: WP_076587003.1

12. Histidase r (HISDr), EC 4.3.1.3
   L-Histidine → Ammonium + Urocanate  (cytosol)
   Genes: WP_076589348.1

13. Urocanase (URCN), EC 4.2.1.49
   H2O + Urocanate → 4-Imidazolone-5-propanoate  (cytosol)
   Genes: WP_076589347.1

14. Imidazolonepropionase (IZPN), EC 3.5.2.7
   H2O + 4-Imidazolone-5-propanoate → H+ + N-Formimidoyl-L-glutamate  (cytosol)
   Genes: WP_076589345.1 or WP_076590146.1

15. Formimidoylglutamase (FGLU), EC 3.5.3.8
   H+ + H2O + N-Formimidoyl-L-glutamate → L-Glutamate + Formamide  (cytosol)
   Genes: WP_076589346.1

Genes: WP_076587005.1, WP_076589346.1, WP_076589348.1, WP_076587003.1, WP_076586999.1, WP_076587001.1, WP_076589007.1, WP_076586992.1, WP_076586997.1, WP_076589008.1, WP_076589345.1, WP_076590146.1, WP_076586989.1, WP_076586994.1, WP_076587556.1, WP_076589347.1